Organism: Paenibacillus agilis. Proteins placed by automatic annotation (unreviewed entries).

Sub-pathway: adenosylcobalamin from cob(II)yrinate a,c-diamide
Step 2 of 7: corrinoid adenosyltransferase (EC 2.5.1.17). Genes: FPZ44_03085 (A0A559IWX4)
  2 cob(II)alamin + reduced [electron-transfer flavoprotein] + 2 ATP = 2 adenosylcob(III)alamin + 2 triphosphate + oxidized [electron-transfer flavoprotein] + 3 H(+) [RHEA:28671]
  2 cob(II)yrinate a,c diamide + reduced [electron-transfer flavoprotein] + 2 ATP = 2 adenosylcob(III)yrinate a,c-diamide + 2 triphosphate + oxidized [electron-transfer flavoprotein] + 3 H(+) [RHEA:11528]
Step 5 of 7: adenosylcobinamide-phosphate guanylyltransferase (EC 2.7.7.62); adenosylcobinamide kinase (EC 2.7.1.156). Genes: cobU (FPZ44_02225, A0A559IWG0)
  adenosylcob(III)inamide phosphate + GTP + H(+) = adenosylcob(III)inamide-GDP + diphosphate [RHEA:22712]
  adenosylcob(III)inamide + GTP = adenosylcob(III)inamide phosphate + GDP + H(+) [RHEA:15765]
  adenosylcob(III)inamide + ATP = adenosylcob(III)inamide phosphate + ADP + H(+) [RHEA:15769]
Step 7 of 7: adenosylcobinamide-GDP ribazoletransferase (EC 2.7.8.26). Genes: cobS (FPZ44_02230, A0A559IWH4)
  alpha-ribazole + adenosylcob(III)inamide-GDP = adenosylcob(III)alamin + GMP + H(+) [RHEA:16049]
  alpha-ribazole 5'-phosphate + adenosylcob(III)inamide-GDP = adenosylcob(III)alamin 5'-phosphate + GMP + H(+) [RHEA:23560]

Not placed at a step:
Other members. Genes: FPZ44_03080 (A0A559IWW5)

Pathway: adenosylcobalamin biosynthesis (cofactor biosynthesis) in Paenibacillus agilis.
